L-cysteine biosynthesis in Shinella fusca

Class: Amino-acid biosynthesis. Proteins placed by automatic annotation (unreviewed entries).

Sub-pathway: L-cysteine from L-serine
Step 1 of 2: serine O-acetyltransferase (EC 2.3.1.30). Genes: HNQ66_001195 (A0A7W7YT89)
  L-serine + acetyl-CoA = O-acetyl-L-serine + CoA [RHEA:24560]
